COMMD8: predicted functional interactions
Reactome functional interaction network. Organism: Homo sapiens.

COMMD8 has a predicted functional interaction (classifier score) with COMMD10 (0.91), COMMD4 (0.95), COMMD6 (0.93), COMMD7 (0.90).